Pathway: Sphingolipid metabolism - Microbacterium aurugineum
KEGG pathway maug00600
Organism: Microbacterium aurugineum (Prokaryotes > Bacteria > Actinomycetota > Microbacterium)
Projected from a reference pathway through KEGG orthologs, so not all of it need apply to this organism.
Class: Metabolism > Lipid metabolism

Reactions:
  Sulfatide => Galactosylceramide. Sulfatide + H2O <=> Galactosylceramide + Sulfate (R04856, EC 3.1.6.1). Catalysed by arylsulfatase: KV397_02710, KV397_07435.
  Gangliotriaosylceramide-II3 sulfate => Lactosylceramide sulfate. Gangliotriaosylceramide-II3 sulfate + H2O <=> Lactosylceramide sulfate + N-Acetyl-D-galactosamine (R12963, EC 3.2.1.52). Catalysed by hexosaminidase: KV397_11960.
  GM4 => Galactosylceramide. Galactosylceramide + N-Acetylneuraminate <=> GM4 + H2O (R04018, EC 3.2.1.18). Catalysed by sialidase-1: KV397_00235.
  Globoside => alpha-D-Galactosyl-(1->4)-beta-D-galactosyl-(1->4)-beta-D-glucosyl-(1<->1)-ceramide. alpha-D-Galactosyl-(1->4)-beta-D-galactosyl-(1->4)-beta-D-glucosyl-(1<->1)-ceramide + N-Acetyl-D-galactosamine <=> Globoside + H2O (R04184, EC 3.2.1.52). Catalysed by hexosaminidase: KV397_11960.
  N-Acetyl-D-galactosaminyl-(N-acetylneuraminyl)-D-galactosyl-D-glucosylceramide => GM3. N-Acetyl-D-galactosaminyl-(N-acetylneuraminyl)-D-galactosyl-D-glucosylceramide + H2O <=> GM3 + N-Acetyl-D-galactosamine (R04586, EC 3.2.1.52). Catalysed by hexosaminidase: KV397_11960.
  GM3 => Lactosylceramide. Lactosylceramide + N-Acetylneuraminate <=> GM3 + H2O (R03491, EC 3.2.1.18). Catalysed by sialidase-1: KV397_00235.
  GA2 => Lactosylceramide. GA2 + H2O <=> Lactosylceramide + N-Acetyl-D-galactosamine (R03492, EC 3.2.1.52). Catalysed by hexosaminidase: KV397_11960.
